Adenosylcobalamin biosynthesis in Blautia liquoris

Class: Cofactor biosynthesis. Proteins placed by automatic annotation (unreviewed entries).

Sub-pathway: cob(II)yrinate a,c-diamide from sirohydrochlorin (anaerobic route)
Step 6 of 10: cobalt-precorrin-5B (C(1))-methyltransferase (EC 2.1.1.195). Genes: cbiD (INP51_03160, A0A7M2RI17)
  Co-precorrin-5B + S-adenosyl-L-methionine = Co-precorrin-6A + S-adenosyl-L-homocysteine [RHEA:26285]
Step 10 of 10: cobyrinate a,c-diamide synthase (glutamine-hydrolyzing) (EC 6.3.5.11). Genes: cbiA (INP51_03190, A0A7M2RKW0)
  cob(II)yrinate + 2 L-glutamine + 2 ATP + 2 H2O = cob(II)yrinate a,c diamide + 2 L-glutamate + 2 ADP + 2 phosphate + 2 H(+) [RHEA:26289]

Sub-pathway: adenosylcobalamin from cob(II)yrinate a,c-diamide
Step 5 of 7: adenosylcobinamide-phosphate guanylyltransferase (EC 2.7.7.62); adenosylcobinamide kinase (EC 2.7.1.156). Genes: INP51_06575 (A0A7M2RJW2)
  adenosylcob(III)inamide phosphate + GTP + H(+) = adenosylcob(III)inamide-GDP + diphosphate [RHEA:22712]
  adenosylcob(III)inamide + GTP = adenosylcob(III)inamide phosphate + GDP + H(+) [RHEA:15765]
  adenosylcob(III)inamide + ATP = adenosylcob(III)inamide phosphate + ADP + H(+) [RHEA:15769]
Step 5 of 7: adenosylcobinamide-phosphate guanylyltransferase (EC 2.7.7.62); adenosylcobinamide kinase (EC 2.7.1.156). Genes: INP51_08490 (A0A7M2RCP8), INP51_06585 (A0A7M2RJT4)
  adenosylcob(III)inamide phosphate + GTP + H(+) = adenosylcob(III)inamide-GDP + diphosphate [RHEA:22712]
  adenosylcob(III)inamide + ATP = adenosylcob(III)inamide phosphate + ADP + H(+) [RHEA:15769]
  adenosylcob(III)inamide + GTP = adenosylcob(III)inamide phosphate + GDP + H(+) [RHEA:15765]
Step 7 of 7: adenosylcobinamide-GDP ribazoletransferase (EC 2.7.8.26). Genes: cobS (INP51_06580, A0A7M2RLE1)
  alpha-ribazole 5'-phosphate + adenosylcob(III)inamide-GDP = adenosylcob(III)alamin 5'-phosphate + GMP + H(+) [RHEA:23560]
  alpha-ribazole + adenosylcob(III)inamide-GDP = adenosylcob(III)alamin + GMP + H(+) [RHEA:16049]

Not placed at a step:
Other members. Genes: INP51_08485 (A0A7M2RFE1), INP51_03210 (A0A7M2RI36), cbiN (INP51_03230, A0A7M2RIA3), cobM (INP51_03170, A0A7M2RIM2), cobK (INP51_03185, A0A7M2RIT5), cobQ (INP51_03205, A0A7M2RJ11), cobI (INP51_03165, A0A7M2RK87), cobJ (INP51_03180, A0A7M2RKW3), cbiM (INP51_03235, A0A7M2RKX6), cobD (INP51_03195, A0A7M2RNH9)
